A KEGG organism pathway
Organism: Sphingobacterium oryzagri (Prokaryotes > Bacteria > Bacteroidota > Sphingobacterium)
Genes are placed on KEGG's reference pathway by orthology. The organism may not use every step.
Only part of this genome's gene assignments is listed here.

Interactions and regulation (reference wiring, genes placed by orthology):
- Key: -> activation, -| inhibition, => induced expression, =| repressed expression, --- binding, -+- dissociation, ..> indirect effect, -/- lost interaction, ... state change.
- Orthophosphate is linked to PQ465_00505 [phoR]/PQ465_19460 [phoR] (relation type not given)

Genes:
- PQ465_15760: cbb3-type cytochrome c oxidase N-terminal domain-containing protein [K00406]
- PQ465_16790: cytochrome ubiquinol oxidase subunit I [K00425; EC 7.1.1.7]
- cydB (PQ465_16795): cytochrome bd ubiquinol oxidase subunit II [K00426; EC 7.1.1.7]
- PQ465_00175: pectinesterase family protein [K01051; EC 3.1.1.11]
- kdpA (PQ465_08415): potassium-transporting ATPase potassium-binding subunit [K01546]
- kdpB (PQ465_08420): potassium-transporting ATPase ATP-binding subunit [K01547; EC 7.2.2.6]
- PQ465_06370: glutamine synthetase III [K01915; EC 6.3.1.2]
- PQ465_01090: polysaccharide export protein [K01991]
- PQ465_10055: PstS family phosphate ABC transporter substrate-binding protein [K02040]
- dnaA (PQ465_21035): chromosomal replication initiator protein [K02313]
- rpoN (PQ465_12710): RNA polymerase sigma-54 factor [K03092]
- PQ465_00505: ATP-binding protein [K07636; EC 2.7.13.3]
- PQ465_19460: HAMP domain-containing sensor histidine kinase [K07636; EC 2.7.13.3]
- PQ465_03365: TolC family protein [K12340]
- PQ465_19540: low molecular weight phosphotyrosine protein phosphatase [K25307; EC 3.1.3.48]

Name of this pathway: Two-component system - Sphingobacterium oryzagri
KEGG pathway sop02020
Class: Environmental Information Processing > Signal transduction

Two-component signal transduction systems enable bacteria to sense, respond, and adapt to changes in their environment or in their intracellular state. Each two-component system consists of a sensor protein-histidine kinase (HK) and a response regulator (RR). In the prototypical two-component pathway, the sensor HK phosphorylates its own conserved His residue in response to a signal(s) in the environment. Subsequently, the phosphoryl group of HK is transferred onto a specific Asp residue on the RR. The activated RR can then effect changes in cellular physiology, often by regulating gene expression. Two-component pathways thus often enable cells to sense and respond to stimuli by inducing changes in transcription.
